L-arginine biosynthesis in Oxalobacter paraformigenes

Class: Amino-acid biosynthesis. Proteins placed by automatic annotation (unreviewed entries).

Sub-pathway: N(2)-acetyl-L-ornithine from L-glutamate
Step 1 of 4: amino-acid N-acetyltransferase (EC 2.3.1.1). Genes: argA (OFAG_00015, C3X6U9)
  L-glutamate + acetyl-CoA = N-acetyl-L-glutamate + CoA + H(+) [RHEA:24292]
Step 1 of 4: amino-acid N-acetyltransferase (EC 2.3.1.1); glutamate N-acetyltransferase (EC 2.3.1.35). Genes: argJ (OFAG_01602, C3X5G3)
  L-glutamate + acetyl-CoA = N-acetyl-L-glutamate + CoA + H(+) [RHEA:24292]
  N(2)-acetyl-L-ornithine + L-glutamate = N-acetyl-L-glutamate + L-ornithine [RHEA:15349]
Step 2 of 4: acetylglutamate kinase (EC 2.7.2.8). Genes: argB (OFAG_01776, C3X5Y7)
  N-acetyl-L-glutamate + ATP = N-acetyl-L-glutamyl 5-phosphate + ADP [RHEA:14629]
Step 3 of 4: N-acetyl-gamma-glutamyl-phosphate reductase (EC 1.2.1.38). Genes: argC (OFAG_02065, C3X6S6)
  N-acetyl-L-glutamate 5-semialdehyde + phosphate + NADP(+) = N-acetyl-L-glutamyl 5-phosphate + NADPH + H(+) [RHEA:21588]
Step 4 of 4: acetylornithine transaminase (EC 2.6.1.11). Genes: argD (OFAG_01683, C3X5P4)
  N(2)-acetyl-L-ornithine + 2-oxoglutarate = N-acetyl-L-glutamate 5-semialdehyde + L-glutamate [RHEA:18049]

Sub-pathway: carbamoyl phosphate from bicarbonate
Step 1 of 1: carbamoyl-phosphate synthase (glutamine-hydrolyzing) (EC 6.3.5.5). Genes: carA (OFAG_00274, C3X1N5)
  hydrogencarbonate + L-glutamine + 2 ATP + H2O = carbamoyl phosphate + L-glutamate + 2 ADP + phosphate + 2 H(+) [RHEA:18633]
  L-glutamine + H2O = L-glutamate + NH4(+) [RHEA:15889]
Step 1 of 1: carbamoyl-phosphate synthase (glutamine-hydrolyzing) (EC 6.3.5.5); carbamoyl-phosphate synthase (ammonia) (EC 6.3.4.16). Genes: carB (OFAG_00275, C3X1N6)
  hydrogencarbonate + L-glutamine + 2 ATP + H2O = carbamoyl phosphate + L-glutamate + 2 ADP + phosphate + 2 H(+) [RHEA:18633]
  hydrogencarbonate + NH4(+) + 2 ATP = carbamoyl phosphate + 2 ADP + phosphate + 2 H(+) [RHEA:18029]

Sub-pathway: L-arginine from L-ornithine and carbamoyl phosphate
Step 1 of 3: ornithine carbamoyltransferase (EC 2.1.3.3). Genes: OFAG_01628 (C3X5I9)
  carbamoyl phosphate + L-ornithine = L-citrulline + phosphate + H(+) [RHEA:19513]
Step 2 of 3: argininosuccinate synthase (EC 6.3.4.5). Genes: argG (OFAG_01629, C3X5J0)
  L-citrulline + L-aspartate + ATP = 2-(N(omega)-L-arginino)succinate + AMP + diphosphate + H(+) [RHEA:10932]
Step 3 of 3: argininosuccinate lyase (EC 4.3.2.1). Genes: argH (OFAG_02000, C3X6L1)
  2-(N(omega)-L-arginino)succinate = fumarate + L-arginine [RHEA:24020]
